L-alanine degradation via transaminase pathway in Pichia kudriavzevii

Class: Amino-acid degradation. Proteins placed by automatic annotation (unreviewed entries).

Other members. Genes: C5L36_0A03160 (A0A2U9QXH2)
